# Lipoic acid metabolism - Vreelandella neptunia ATCC BAA-805
KEGG pathway hnp00785
Organism: Vreelandella neptunia ATCC BAA-805 (Prokaryotes > Bacteria > other Gammaproteobacteria > Vreelandella)
The steps and any description are KEGG's general ones. This genome's genes are matched to them by orthology.
Class: Metabolism > Metabolism of cofactors and vitamins

Pyruvate oxidation, pyruvate => acetyl-CoA (module M00307, complete in this genome):
Step 1: Pyruvate + Thiamin diphosphate => 2-(alpha-Hydroxyethyl)thiamine diphosphate. Pyruvate + Thiamin diphosphate <=> 2-(alpha-Hydroxyethyl)thiamine diphosphate + CO2 (R00014, EC 1.2.4.1). Catalysed by pyruvate dehydrogenase E1 component: aceE (SR894_16005).
Step 2: 2-(alpha-Hydroxyethyl)thiamine diphosphate + Enzyme N6-(lipoyl)lysine <=> [Dihydrolipoyllysine-residue acetyltransferase] S-acetyldihydrolipoyllysine + Thiamin diphosphate (R03270, EC 1.2.4.1). Catalysed by pyruvate dehydrogenase E1 component: aceE.
Step 3: [Dihydrolipoyllysine-residue acetyltransferase] S-acetyldihydrolipoyllysine => Acetyl-CoA + Enzyme N6-(dihydrolipoyl)lysine. Acetyl-CoA + Enzyme N6-(dihydrolipoyl)lysine <=> CoA + [Dihydrolipoyllysine-residue acetyltransferase] S-acetyldihydrolipoyllysine (R02569, EC 2.3.1.12). Catalysed by pyruvate dehydrogenase E2 component (dihydrolipoyllysine-residue acetyltransferase): aceF (SR894_16000).
Alternative to steps 1-3: Pyruvate => Acetyl-CoA. Pyruvate + CoA + NAD+ <=> Acetyl-CoA + CO2 + NADH + H+ (R00209, EC 1.2.1.104). Catalysed by pyruvate dehydrogenase E1 component: aceE; dihydrolipoyl dehydrogenase: lpdA (SR894_05385); pyruvate dehydrogenase E2 component (dihydrolipoyllysine-residue acetyltransferase): aceF.
Step 4: Enzyme N6-(dihydrolipoyl)lysine <=> Enzyme N6-(lipoyl)lysine. Enzyme N6-(dihydrolipoyl)lysine + NAD+ <=> Enzyme N6-(lipoyl)lysine + NADH + H+ (R07618, EC 1.8.1.4). Catalysed by dihydrolipoyl dehydrogenase: lpdA.

Lipoic acid biosynthesis, plants and bacteria, octanoyl-ACP => dihydrolipoyl-E2/H (module M00881, complete in this genome):
Step 1: Octanoyl-[acp] => [Lipoyl-carrier protein E2]-N6-octanoyl-L-lysine. Octanoyl-[acp] + Lipoyl-carrier protein E2 <=> [Lipoyl-carrier protein E2]-N6-octanoyl-L-lysine + Acyl-carrier protein (R12427, EC 2.3.1.181). Catalysed by lipoyl(octanoyl) transferase: lipB (SR894_11305).
Step 2: [Lipoyl-carrier protein E2]-N6-octanoyl-L-lysine => Enzyme N6-(dihydrolipoyl)lysine. [Lipoyl-carrier protein E2]-N6-octanoyl-L-lysine + [Fe-S] cluster scaffold protein carrying a [4Fe-4S]2+ cluster + 2 S-Adenosyl-L-methionine + 2 Reduced [2Fe-2S] ferredoxin + 8 H+ <=> Enzyme N6-(dihydrolipoyl)lysine + [Fe-S] cluster scaffold protein + 2 Hydrogen sulfide + 4 Fe2+ + 2 L-Methionine + 2 5'-Deoxyadenosine + 2 Oxidized [2Fe-2S] ferredoxin (R12423, EC 2.8.1.8). Catalysed by lipoyl synthase: lipA (SR894_11300).
Step 3: From the substrate of step 1: Octanoyl-[acp] => [Glycine cleavage system H]-N6-octanoyl-L-lysine. Octanoyl-[acp] + Glycine cleavage system H <=> [Glycine cleavage system H]-N6-octanoyl-L-lysine + Acyl-carrier protein (R12428, EC 2.3.1.181). Catalysed by lipoyl(octanoyl) transferase: lipB.
Step 4: [Glycine cleavage system H]-N6-octanoyl-L-lysine => Dihydrolipoylprotein. [Glycine cleavage system H]-N6-octanoyl-L-lysine + [Fe-S] cluster scaffold protein carrying a [4Fe-4S]2+ cluster + 2 S-Adenosyl-L-methionine + 2 Reduced [2Fe-2S] ferredoxin + 8 H+ <=> Dihydrolipoylprotein + [Fe-S] cluster scaffold protein + 2 Hydrogen sulfide + 4 Fe2+ + 2 L-Methionine + 2 5'-Deoxyadenosine + 2 Oxidized [2Fe-2S] ferredoxin (R12424, EC 2.8.1.8). Catalysed by lipoyl synthase: lipA.

Glycine cleavage system (module M00621, complete in this genome):
Step 1: Glycine + Lipoylprotein <=> [Protein]-S8-aminomethyldihydrolipoyllysine + CO2 (R03425, EC 1.4.4.2). Catalysed by glycine cleavage system P protein (glycine dehydrogenase): gcvP (SR894_10660).
Step 2: [Protein]-S8-aminomethyldihydrolipoyllysine + Tetrahydrofolate <=> Dihydrolipoylprotein + 5,10-Methylenetetrahydrofolate + Ammonia (R04125, EC 2.1.2.10). Catalysed by glycine cleavage system T protein (aminomethyltransferase): gcvT (SR894_10645).
Step 3: Dihydrolipoylprotein <=> Lipoylprotein. Dihydrolipoylprotein + NAD+ <=> Lipoylprotein + NADH + H+ (R03815, EC 1.8.1.4). Catalysed by dihydrolipoyl dehydrogenase: lpdA.
Step 4: From the substrate of step 2: Glycine + Tetrahydrofolate => Ammonia + 5,10-Methylenetetrahydrofolate. Glycine + Tetrahydrofolate + NAD+ <=> 5,10-Methylenetetrahydrofolate + Ammonia + CO2 + NADH + H+ (R01221, EC 1.4.1.27). Catalysed by glycine cleavage system P protein (glycine dehydrogenase): gcvP; dihydrolipoyl dehydrogenase: lpdA; glycine cleavage system T protein (aminomethyltransferase): gcvT; glycine cleavage system H protein: gcvH (SR894_10655).

Further reactions:
Links Enzyme N6-(dihydrolipoyl)lysine + 2-Methylpropanoyl-CoA and [Dihydrolipoyllysine-residue (2-methylpropanoyl)transferase] S-(2-methylpropanoyl)dihydrolipoyllysine. 2-Methylpropanoyl-CoA + Enzyme N6-(dihydrolipoyl)lysine <=> CoA + [Dihydrolipoyllysine-residue (2-methylpropanoyl)transferase] S-(2-methylpropanoyl)dihydrolipoyllysine (R02662, EC 2.3.1.168). Catalysed by 2-oxoisovalerate dehydrogenase E2 component (dihydrolipoyl transacylase): SR894_09755.
Links Enzyme N6-(dihydrolipoyl)lysine + (S)-2-Methylbutanoyl-CoA and [Dihydrolipoyllysine-residue (2-methylpropanoyl)transferase] S-(2-methylbutanoyl)dihydrolipoyllysine. (S)-2-Methylbutanoyl-CoA + Enzyme N6-(dihydrolipoyl)lysine <=> CoA + [Dihydrolipoyllysine-residue (2-methylpropanoyl)transferase] S-(2-methylbutanoyl)dihydrolipoyllysine (R03174, EC 2.3.1.168). Catalysed by 2-oxoisovalerate dehydrogenase E2 component (dihydrolipoyl transacylase): SR894_09755.
Links Enzyme N6-(dihydrolipoyl)lysine + 3-Methylbutanoyl-CoA and [Dihydrolipoyllysine-residue (2-methylpropanoyl)transferase] S-(3-methylbutanoyl)dihydrolipoyllysine. 3-Methylbutanoyl-CoA + Enzyme N6-(dihydrolipoyl)lysine <=> CoA + [Dihydrolipoyllysine-residue (2-methylpropanoyl)transferase] S-(3-methylbutanoyl)dihydrolipoyllysine (R04097, EC 2.3.1.168). Catalysed by 2-oxoisovalerate dehydrogenase E2 component (dihydrolipoyl transacylase): SR894_09755.
2-Oxoglutarate + Thiamin diphosphate => 3-Carboxy-1-hydroxypropyl-ThPP. 2-Oxoglutarate + Thiamin diphosphate <=> 3-Carboxy-1-hydroxypropyl-ThPP + CO2 (R00621, EC 1.2.4.2). Catalysed by 2-oxoglutarate dehydrogenase E1 component: SR894_05375.
3-Carboxy-1-hydroxypropyl-ThPP + Enzyme N6-(lipoyl)lysine <=> [Dihydrolipoyllysine-residue succinyltransferase] S-succinyldihydrolipoyllysine + Thiamin diphosphate (R03316, EC 1.2.4.2). Catalysed by 2-oxoglutarate dehydrogenase E1 component: SR894_05375.
Links Thiamin diphosphate + 3-Methyl-2-oxobutanoic acid and 2-Methyl-1-hydroxypropyl-ThPP. 3-Methyl-2-oxobutanoic acid + Thiamin diphosphate <=> 2-Methyl-1-hydroxypropyl-ThPP + CO2 (R07599, EC 1.2.4.4). Catalysed by 2-oxoisovalerate dehydrogenase E1 component subunit alpha: SR894_09745; 2-oxoisovalerate dehydrogenase E1 component subunit beta: SR894_09750.
Links 2-Methyl-1-hydroxypropyl-ThPP + Enzyme N6-(lipoyl)lysine and Thiamin diphosphate + [Dihydrolipoyllysine-residue (2-methylpropanoyl)transferase] S-(2-methylpropanoyl)dihydrolipoyllysine. 2-Methyl-1-hydroxypropyl-ThPP + Enzyme N6-(lipoyl)lysine <=> [Dihydrolipoyllysine-residue (2-methylpropanoyl)transferase] S-(2-methylpropanoyl)dihydrolipoyllysine + Thiamin diphosphate (R07600, EC 1.2.4.4). Catalysed by 2-oxoisovalerate dehydrogenase E1 component subunit alpha: SR894_09745; 2-oxoisovalerate dehydrogenase E1 component subunit beta: SR894_09750.
Links Thiamin diphosphate + 4-Methyl-2-oxopentanoate and 3-Methyl-1-hydroxybutyl-ThPP. 4-Methyl-2-oxopentanoate + Thiamin diphosphate <=> 3-Methyl-1-hydroxybutyl-ThPP + CO2 (R07601, EC 1.2.4.4). Catalysed by 2-oxoisovalerate dehydrogenase E1 component subunit alpha: SR894_09745; 2-oxoisovalerate dehydrogenase E1 component subunit beta: SR894_09750.
Links 3-Methyl-1-hydroxybutyl-ThPP + Enzyme N6-(lipoyl)lysine and Thiamin diphosphate + [Dihydrolipoyllysine-residue (2-methylpropanoyl)transferase] S-(3-methylbutanoyl)dihydrolipoyllysine. 3-Methyl-1-hydroxybutyl-ThPP + Enzyme N6-(lipoyl)lysine <=> [Dihydrolipoyllysine-residue (2-methylpropanoyl)transferase] S-(3-methylbutanoyl)dihydrolipoyllysine + Thiamin diphosphate (R07602, EC 1.2.4.4). Catalysed by 2-oxoisovalerate dehydrogenase E1 component subunit alpha: SR894_09745; 2-oxoisovalerate dehydrogenase E1 component subunit beta: SR894_09750.
Links Thiamin diphosphate + (S)-3-Methyl-2-oxopentanoic acid and 2-Methyl-1-hydroxybutyl-ThPP. (S)-3-Methyl-2-oxopentanoic acid + Thiamin diphosphate <=> 2-Methyl-1-hydroxybutyl-ThPP + CO2 (R07603, EC 1.2.4.4). Catalysed by 2-oxoisovalerate dehydrogenase E1 component subunit alpha: SR894_09745; 2-oxoisovalerate dehydrogenase E1 component subunit beta: SR894_09750.
Links 2-Methyl-1-hydroxybutyl-ThPP + Enzyme N6-(lipoyl)lysine and Thiamin diphosphate + [Dihydrolipoyllysine-residue (2-methylpropanoyl)transferase] S-(2-methylbutanoyl)dihydrolipoyllysine. 2-Methyl-1-hydroxybutyl-ThPP + Enzyme N6-(lipoyl)lysine <=> [Dihydrolipoyllysine-residue (2-methylpropanoyl)transferase] S-(2-methylbutanoyl)dihydrolipoyllysine + Thiamin diphosphate (R07604, EC 1.2.4.4). Catalysed by 2-oxoisovalerate dehydrogenase E1 component subunit alpha: SR894_09745; 2-oxoisovalerate dehydrogenase E1 component subunit beta: SR894_09750.
[Dihydrolipoyllysine-residue succinyltransferase] S-glutaryldihydrolipoyllysine => Enzyme N6-(dihydrolipoyl)lysine + Glutaryl-CoA. Glutaryl-CoA + Enzyme N6-(dihydrolipoyl)lysine <=> CoA + [Dihydrolipoyllysine-residue succinyltransferase] S-glutaryldihydrolipoyllysine (R02571, EC 2.3.1.61). Catalysed by 2-oxoglutarate dehydrogenase E2 component (dihydrolipoamide succinyltransferase): odhB (SR894_05380).
[Dihydrolipoyllysine-residue succinyltransferase] S-succinyldihydrolipoyllysine => Succinyl-CoA + Enzyme N6-(dihydrolipoyl)lysine. Succinyl-CoA + Enzyme N6-(dihydrolipoyl)lysine <=> CoA + [Dihydrolipoyllysine-residue succinyltransferase] S-succinyldihydrolipoyllysine (R02570, EC 2.3.1.61). Catalysed by 2-oxoglutarate dehydrogenase E2 component (dihydrolipoamide succinyltransferase): odhB.

Modules complete in this genome:
Glycine cleavage system (M00621)
Pyruvate oxidation, pyruvate => acetyl-CoA (M00307)
Lipoic acid biosynthesis, plants and bacteria, octanoyl-ACP => dihydrolipoyl-E2/H (M00881)
